Organism: Scardovia inopinata JCM 12537, genome GCF_001042695.1 (Actinomycetota); 3 of 11 orthologous groups of one pathway present.

- Gdh, Glucose 1-dehydrogenase (COG1063; EC 1.1.1.47): SCIP_RS01295 (WP_006292705.1, 347 aa)
- GntF, Gluconate kinase (COG1070; EC 2.7.1.12): SCIP_RS04355 (WP_040591170.1, 513 aa)
- GarK, Glycerate 2-kinase (COG1929; EC 2.7.1.165): SCIP_RS00625 (WP_006292558.1, 379 aa)
Not found in this genome: Gld (COG2303), Gnl (COG3386), GntK (COG3265), Gad (COG4948), CutA (COG1529), CutB (COG1319), CutC (COG2080), GckA (COG2379)

Pathway or system: Non-phosphorylated Entner-Doudoroff pathway.
